Glycerolipid metabolism - Legionella hackeliae
KEGG pathway lha00561
Organism: Legionella hackeliae (Prokaryotes > Bacteria > other Gammaproteobacteria > Legionella)
Projected from a reference pathway through KEGG orthologs, so not all of it need apply to this organism.
Class: Metabolism > Lipid metabolism

Reactions
  1-Acyl-sn-glycerol 3-phosphate => Phosphatidate. Phosphatidate + CoA <=> 1-Acyl-sn-glycerol 3-phosphate + Acyl-CoA (R02241, EC 2.3.1.51). Catalysed by 1-acyl-sn-glycerol-3-phosphate acyltransferase: plsC (LHA_2923).
  Glycerol => sn-Glycerol 3-phosphate. ATP + Glycerol <=> ADP + sn-Glycerol 3-phosphate (R00847, EC 2.7.1.30). Catalysed by glycerol kinase: glpK (LHA_1886).
  Acyl phosphate + sn-Glycerol 3-phosphate => 1-Acyl-sn-glycerol 3-phosphate. Acyl phosphate + sn-Glycerol 3-phosphate <=> 1-Acyl-sn-glycerol 3-phosphate + Orthophosphate (R12241, EC 2.3.1.275). Catalysed by acyl phosphate:glycerol-3-phosphate acyltransferase: plsY (LHA_0550).
  Glycerol <=> D-Glyceraldehyde. Glycerol + NADP+ <=> D-Glyceraldehyde + NADPH + H+ (R01041, EC 1.1.1.2). Catalysed by alcohol dehydrogenase (NADP+): yahK (LHA_2848).
  Acyl-[acyl-carrier protein] => Acyl phosphate. Acyl-[acyl-carrier protein] + Orthophosphate <=> Acyl phosphate + Acyl-carrier protein (R12240, EC 2.3.1.274). Catalysed by phosphate acyltransferase: plsX (LHA_1783).
